ABC transporters - Sugiyamaella lignohabitans
KEGG pathway slb02010
Organism: Sugiyamaella lignohabitans (Eukaryotes > Fungi > Ascomycetes > Dipodascomycetes)
The steps and any description are KEGG's general ones. This genome's genes are matched to them by orthology.
Class: Environmental Information Processing > Membrane transport

[Genes]
  PDR5 (AWJ20_3004): ATP-binding cassette multidrug transporter PDR5 [K05643]
  MDL2 (AWJ20_2795): ATP-binding cassette permease MDL2 [K05657]
  STE6 (AWJ20_2160): ATP-binding cassette alpha-factor transporter STE6 [K05658; EC 7.6.2.2]
  STE6 (AWJ20_493): ATP-binding cassette alpha-factor transporter STE6 [K05658; EC 7.6.2.2]
  STE6 (AWJ20_5338): ATP-binding cassette alpha-factor transporter STE6 [K05658; EC 7.6.2.2]
  ATM1 (AWJ20_4308): ATP-binding cassette Fe/S cluster precursor transporter ATM1 [K05662]
  YCF1 (AWJ20_1275): ATP-binding cassette glutathione S-conjugate transporter YCF1 [K05665; EC 7.6.2.3]
  YCF1 (AWJ20_2293): ATP-binding cassette glutathione S-conjugate transporter YCF1 [K05665; EC 7.6.2.3]
  YCF1 (AWJ20_3641): ATP-binding cassette glutathione S-conjugate transporter YCF1 [K05665; EC 7.6.2.3]
  YOR1 (AWJ20_4163): ATP-binding cassette transporter YOR1 [K05665; EC 7.6.2.3]
  YCF1 (AWJ20_497): ATP-binding cassette glutathione S-conjugate transporter YCF1 [K05665; EC 7.6.2.3]
  PXA2 (AWJ20_3279): ATP-binding cassette long-chain fatty acid transporter PXA2 [K15628; EC 7.6.2.4]
  PXA1 (AWJ20_4790): ATP-binding cassette long-chain fatty acid transporter PXA1 [K15628; EC 7.6.2.4]
  ADP1 (AWJ20_4783): putative ATP-dependent permease ADP1 [K05681]
  PDR5 (AWJ20_3544): ATP-binding cassette multidrug transporter PDR5 [K08711]
  SNQ2 (AWJ20_2422): ATP-binding cassette transporter SNQ2 [K08712]
  SNQ2 (AWJ20_3571): ATP-binding cassette transporter SNQ2 [K08712]
